Pathway: Sulfur metabolism - Pseudomonas kielensis
KEGG pathway pkj00920
Organism: Pseudomonas kielensis (Prokaryotes > Bacteria > other Gammaproteobacteria > Pseudomonas)
Projected from a reference pathway through KEGG orthologs, so not all of it need apply to this organism.
Class: Metabolism > Energy metabolism

## Assimilatory sulfate reduction, sulfate => H2S (module M00176, complete in this genome)
Step 1: Sulfate <=> Adenylyl sulfate. ATP + Sulfate <=> Diphosphate + Adenylyl sulfate (R00529, EC 2.7.7.4). Catalysed by bifunctional enzyme CysN/CysC: cysN (Q1W70_05845); sulfate adenylyltransferase subunit 2: cysD (Q1W70_05850).
Step 2: Adenylyl sulfate => 3'-Phosphoadenylyl sulfate. ATP + Adenylyl sulfate <=> ADP + 3'-Phosphoadenylyl sulfate (R00509, EC 2.7.1.25). Catalysed by bifunctional enzyme CysN/CysC: cysN.
Step 3: 3'-Phosphoadenylyl sulfate => Sulfite. Thioredoxin + 3'-Phosphoadenylyl sulfate <=> Thioredoxin disulfide + Sulfite + Adenosine 3',5'-bisphosphate (R02021, EC 1.8.4.8). Catalysed by phosphoadenosine phosphosulfate reductase: Q1W70_18990.
Step 4: Sulfite <=> Hydrogen sulfide. Hydrogen sulfide + 3 NADP+ + 3 H2O <=> Sulfite + 3 NADPH + 3 H+ (R00858, EC 1.8.1.2). Catalysed by sulfite reductase (NADPH) flavoprotein alpha-component: Q1W70_06220, Q1W70_23165; sulfite reductase (NADPH) hemoprotein beta-component: Q1W70_20405.

## Dimethylsulfoniopropionate (DMSP) degradation, demethylation pathway, DMSP => methanethiol (module M00990, partly present)
Step 1: S,S-Dimethyl-beta-propiothetin => 3-(Methylthio)propanoate. Reaction R10333. No gene is listed for this step.
Step 2: 3-(Methylthio)propanoate => 3-(Methylthio)propanoyl-CoA. ATP + 3-(Methylthio)propanoate + CoA <=> AMP + Diphosphate + 3-(Methylthio)propanoyl-CoA (R10820, EC 6.2.1.44). Catalysed by 3-(methylthio)propionyl---CoA ligase: Q1W70_20430.
Step 3: 3-(Methylthio)propanoyl-CoA => 3-(Methylthio)acryloyl-CoA. 3-(Methylthio)propanoyl-CoA + Acceptor <=> 3-(Methylthio)acryloyl-CoA + Reduced acceptor (R11130, EC 1.3.99.41). Catalysed by 3-(methylsulfanyl)propanoyl-CoA dehydrogenase: Q1W70_12635, Q1W70_12645, Q1W70_12650, Q1W70_20425, Q1W70_23680.
Step 4: 3-(Methylthio)acryloyl-CoA => Methanethiol + Acetaldehyde. Reaction R10936. No gene is listed for this step.

## Further reactions
L-Serine => O-Acetyl-L-serine. L-Serine + Acetyl-CoA <=> O-Acetyl-L-serine + CoA (R00586, EC 2.3.1.30). Catalysed by serine O-acetyltransferase: epsC (Q1W70_09045), cysE (Q1W70_15535).
Thiosulfate => Tetrathionate. 2 Thiosulfate + 2 Ferricytochrome c <=> Tetrathionate + 2 Ferrocytochrome c (R00029, EC 1.8.2.2). Catalysed by thiosulfate dehydrogenase: Q1W70_17450.
Thiosulfate => Sulfate. Thiosulfate + 5 H2O + 8 Ferricytochrome c <=> 2 Sulfate + 8 Ferrocytochrome c + 10 H+ (R10151). Catalysed by sulfur-oxidizing protein SoxY: Q1W70_24595.
3'-Phosphoadenylyl sulfate => Adenylyl sulfate. 3'-Phosphoadenylyl sulfate + H2O <=> Adenylyl sulfate + Orthophosphate (R00508, EC 3.1.3.7). Catalysed by 3'(2'), 5'-bisphosphate nucleotidase: cysQ (Q1W70_08885).
O-Succinyl-L-homoserine + Hydrogen sulfide => Succinate + L-Homocysteine. O-Succinyl-L-homoserine + Hydrogen sulfide <=> L-Homocysteine + Succinate (R01288, EC 2.5.1.48, 2.5.1.-). Catalysed by cystathionine gamma-synthase: Q1W70_21165; O-succinylhomoserine sulfhydrylase: Q1W70_20270.
Thiosulfate => Sulfite. Thiosulfate + Cyanide ion <=> Sulfite + Thiocyanate (R01931, EC 2.8.1.1). Catalysed by thiosulfate/3-mercaptopyruvate sulfurtransferase: rhdA (Q1W70_07790), Q1W70_11820; thiosulfate sulfurtransferase: glpE (Q1W70_12825).
L-Homoserine => O-Succinyl-L-homoserine. Succinyl-CoA + L-Homoserine <=> CoA + O-Succinyl-L-homoserine (R01777, EC 2.3.1.46). Catalysed by homoserine O-acetyltransferase/O-succinyltransferase: Q1W70_11940.
Taurine => Sulfite. Taurine + 2-Oxoglutarate + Oxygen <=> Sulfite + Aminoacetaldehyde + Succinate + CO2 (R05320, EC 1.14.11.17). Catalysed by taurine dioxygenase: tauD (Q1W70_09020).
Alkanesulfonate => Sulfite. Alkanesulfonate + Reduced FMN + Oxygen <=> Aldehyde + FMN + Sulfite + H2O (R07210, EC 1.14.14.5). Catalysed by FMN reductase: ssuE (Q1W70_11510); alkanesulfonate monooxygenase: ssuD (Q1W70_11520).
Dimethyl sulfone => Methanesulfonic acid. Dimethyl sulfone + 2 Reduced FMN + 2 Oxygen <=> Methanesulfonic acid + Formaldehyde + 2 FMN + 2 H2O (R10203, EC 1.14.14.35). Catalysed by dimethylsulfone monooxygenase: sfnG (Q1W70_00760).
Methanesulfonic acid => Sulfite. Methanesulfonic acid + Reduced FMN + Oxygen <=> FMN + Sulfite + H2O + Formaldehyde (R10206, EC 1.14.14.34, 1.14.14.5). Catalysed by FMN reductase: ssuE; alkanesulfonate monooxygenase: ssuD.

## Other genes on the map
Q1W70_02705: sulfate ABC transporter substrate-binding protein [K02048]
Q1W70_09190: sulfate ABC transporter substrate-binding protein [K23163]
cysT (Q1W70_09185): sulfate ABC transporter permease subunit CysT [K02046]
cysW (Q1W70_09180): sulfate ABC transporter permease subunit CysW [K02047]
Q1W70_09175: sulfate ABC transporter ATP-binding protein [K02045; EC 7.3.2.3]
tauA (Q1W70_09005): taurine ABC transporter substrate-binding protein [K15551]
tauC (Q1W70_09015): taurine ABC transporter permease TauC [K15552]
tauB (Q1W70_09010): taurine ABC transporter ATP-binding subunit [K10831; EC 7.6.2.7]
Q1W70_11515: sulfonate ABC transporter substrate-binding protein [K15553]
ssuC (Q1W70_11525): aliphatic sulfonate ABC transporter permease SsuC [K15554]
ssuB (Q1W70_11530): aliphatic sulfonates ABC transporter ATP-binding protein [K15555; EC 7.6.2.14]
cysK (Q1W70_03405): cysteine synthase

## Modules complete in this genome
Cysteine biosynthesis, serine => cysteine (M00021)
Assimilatory sulfate reduction, sulfate => H2S (M00176)
